A KEGG organism pathway
Organism: Ipomoea triloba (trilobed morning glory) (Eukaryotes > Plants > Eudicots > Morning-glory family)
Derived from the reference map by orthology, which does not show that the pathway is active here.

Reaction sequence 1:
(1) L-Glutamate => L-Glutamyl-tRNA(Glu). tRNA(Glu) + L-Glutamate + ATP <=> L-Glutamyl-tRNA(Glu) + Diphosphate + AMP (R05578, EC 6.1.1.17). Catalysed by glutamyl-tRNA synthetase: 116013614, 115999703, 116029357.
(2) L-Glutamyl-tRNA(Glu) => (S)-4-Amino-5-oxopentanoate. L-Glutamyl-tRNA(Glu) + NADPH + H+ <=> (S)-4-Amino-5-oxopentanoate + tRNA(Glu) + NADP+ (R04109, EC 1.2.1.70). Catalysed by glutamyl-tRNA reductase: 116022201, 116022631, 116027448, 116030000.
(3) (S)-4-Amino-5-oxopentanoate => 5-Aminolevulinate. 5-Aminolevulinate <=> (S)-4-Amino-5-oxopentanoate (R02272, EC 5.4.3.8). Catalysed by glutamate-1-semialdehyde 2,1-aminomutase: 116004559.
(4) 5-Aminolevulinate => Porphobilinogen. 2 5-Aminolevulinate <=> Porphobilinogen + 2 H2O (R00036, EC 4.2.1.24). Catalysed by porphobilinogen synthase: 116016301.
(5) Porphobilinogen => Hydroxymethylbilane. 4 Porphobilinogen + H2O <=> Hydroxymethylbilane + 4 Ammonia (R00084, EC 2.5.1.61). Catalysed by hydroxymethylbilane synthase: 116032002.
(6) Hydroxymethylbilane => Uroporphyrinogen III. Hydroxymethylbilane <=> Uroporphyrinogen III + H2O (R03165, EC 4.2.1.75). Catalysed by uroporphyrinogen-III synthase: 116021694, 116022633.
(7) Uroporphyrinogen III => Coproporphyrinogen III. Uroporphyrinogen III <=> Coproporphyrinogen III + 4 CO2 (R03197, EC 4.1.1.37). Catalysed by uroporphyrinogen decarboxylase: 116009844, 116023152.
(8) Coproporphyrinogen III => Protoporphyrinogen IX. Coproporphyrinogen III + Oxygen <=> Protoporphyrinogen IX + 2 CO2 + 2 H2O (R03220, EC 1.3.3.3). Catalysed by coproporphyrinogen III oxidase: 116032747, 116027141.
(9) Protoporphyrinogen IX => Protoporphyrin. Protoporphyrinogen IX + 3 Oxygen <=> Protoporphyrin + 3 Hydrogen peroxide (R03222, EC 1.3.3.4). Catalysed by protoporphyrinogen/coproporphyrinogen III oxidase: 116017104, 116023105.
(10) Protoporphyrin => Heme. Protoporphyrin + Fe2+ <=> Heme + 2 H+ (R00310, EC 4.98.1.1). Catalysed by protoporphyrin/coproporphyrin ferrochelatase: 116007010, 115998842.

Reaction sequence 2 (genes listed for only part of it):
(1) L-Glutamyl-tRNA(Glu) => (S)-4-Amino-5-oxopentanoate. Reaction R04109 (116022201, 116022631, 116027448, 116030000), as in step 2 of reaction sequence 1.
(2) (S)-4-Amino-5-oxopentanoate => 5-Aminolevulinate. Reaction R02272 (116004559), as in step 3 of reaction sequence 1.
(3) 5-Aminolevulinate => Porphobilinogen. Reaction R00036 (116016301), as in step 4 of reaction sequence 1.
(4) Porphobilinogen => Hydroxymethylbilane. Reaction R00084 (116032002), as in step 5 of reaction sequence 1.
(5) Hydroxymethylbilane => Uroporphyrinogen III. Reaction R03165 (116021694, 116022633), as in step 6 of reaction sequence 1.
(6) Uroporphyrinogen III => Coproporphyrinogen III. Reaction R03197 (116009844, 116023152), as in step 7 of reaction sequence 1.
(7) Coproporphyrinogen III => Coproporphyrin III. Coproporphyrinogen III + 3 Oxygen <=> Coproporphyrin III + 3 Hydrogen peroxide (R04178, EC 1.3.3.15). Catalysed by protoporphyrinogen/coproporphyrinogen III oxidase: 116017104, 116023105.
(8) Coproporphyrin III => Fe-coproporphyrin III. Fe-coproporphyrin III + 2 H+ <=> Coproporphyrin III + Fe2+ (R11329, EC 4.99.1.9). Catalysed by protoporphyrin/coproporphyrin ferrochelatase: 116007010, 115998842.
(9) Fe-coproporphyrin III => Heme. Reaction R11522. No gene is listed for this step.

Reaction sequence 3 (genes listed for only part of it):
(1) L-Glutamyl-tRNA(Glu) => (S)-4-Amino-5-oxopentanoate. Reaction R04109 (116022201, 116022631, 116027448, 116030000), as in step 2 of reaction sequence 1.
(2) (S)-4-Amino-5-oxopentanoate => 5-Aminolevulinate. Reaction R02272 (116004559), as in step 3 of reaction sequence 1.
(3) 5-Aminolevulinate => Porphobilinogen. Reaction R00036 (116016301), as in step 4 of reaction sequence 1.
(4) Porphobilinogen => Hydroxymethylbilane. Reaction R00084 (116032002), as in step 5 of reaction sequence 1.
(5) Hydroxymethylbilane => Uroporphyrinogen III. Reaction R03165 (116021694, 116022633), as in step 6 of reaction sequence 1.
(6) Uroporphyrinogen III => Precorrin 2. 2 S-Adenosyl-L-methionine + Uroporphyrinogen III <=> 2 S-Adenosyl-L-homocysteine + Precorrin 2 (R03194, EC 2.1.1.107). Catalysed by uroporphyrin-III C-methyltransferase: 116006373, 116029583.
(7) Precorrin 2 => Sirohydrochlorin. Reaction R03947. No gene is listed for this step.
(8) Sirohydrochlorin => Siroheme. Siroheme + 2 H+ <=> Fe2+ + Sirohydrochlorin (R02864, EC 4.99.1.4). Catalysed by sirohydrochlorin ferrochelatase: 115998256.

Further reactions:
* Uroporphyrinogen I => Coproporphyrinogen I. Uroporphyrinogen I <=> Coproporphyrinogen I + 4 CO2 (R04972, EC 4.1.1.37). Catalysed by uroporphyrinogen decarboxylase: 116009844, 116023152.
* Protoporphyrin => Magnesium protoporphyrin. ATP + Protoporphyrin + Magnesium cation + H2O <=> ADP + Orthophosphate + Magnesium protoporphyrin + 2 H+ (R03877, EC 6.6.1.1). Catalysed by magnesium chelatase subunit H: 116029454; magnesium chelatase subunit D: 116016286; magnesium chelatase subunit I: 116030514.
* Magnesium protoporphyrin => Magnesium protoporphyrin monomethyl ester. S-Adenosyl-L-methionine + Magnesium protoporphyrin <=> S-Adenosyl-L-homocysteine + Magnesium protoporphyrin monomethyl ester (R04237, EC 2.1.1.11). Catalysed by magnesium-protoporphyrin O-methyltransferase: 115997585.
* Magnesium protoporphyrin monomethyl ester => 13(1)-Hydroxy-magnesium-protoporphyrin IX 13-monomethyl ester. Magnesium protoporphyrin monomethyl ester + NADPH + H+ + Oxygen <=> 13(1)-Hydroxy-magnesium-protoporphyrin IX 13-monomethyl ester + NADP+ + H2O (R06265, EC 1.14.13.81). Catalysed by magnesium-protoporphyrin IX monomethyl ester (oxidative) cyclase: 116001283.
* 13(1)-Hydroxy-magnesium-protoporphyrin IX 13-monomethyl ester => 13(1)-Oxo-magnesium-protoporphyrin IX 13-monomethyl ester. 13(1)-Hydroxy-magnesium-protoporphyrin IX 13-monomethyl ester + NADPH + H+ + Oxygen <=> 13(1)-Oxo-magnesium-protoporphyrin IX 13-monomethyl ester + NADP+ + 2 H2O (R06266, EC 1.14.13.81). Catalysed by magnesium-protoporphyrin IX monomethyl ester (oxidative) cyclase: 116001283.
* 13(1)-Oxo-magnesium-protoporphyrin IX 13-monomethyl ester => Divinylprotochlorophyllide. 13(1)-Oxo-magnesium-protoporphyrin IX 13-monomethyl ester + NADPH + H+ + Oxygen <=> Divinylprotochlorophyllide + NADP+ + 2 H2O (R06267, EC 1.14.13.81). Catalysed by magnesium-protoporphyrin IX monomethyl ester (oxidative) cyclase: 116001283.
* Protochlorophyllide => Chlorophyllide. Chlorophyllide + NADP+ <=> Protochlorophyllide + NADPH + H+ (R03845, EC 1.3.1.33). Catalysed by protochlorophyllide reductase: 116020904, 116010386.
* Chlorophyllide => Chlorophyll a. Chlorophyllide + Phytyl diphosphate <=> Chlorophyll a + Diphosphate (R06284, EC 2.5.1.62). Catalysed by chlorophyll/bacteriochlorophyll a synthase: 116011888, 115999877.
* Chlorophyll a => Chlorophyllide. Chlorophyll a + H2O <=> Chlorophyllide + Phytol (R05618, EC 3.1.1.14). Catalysed by chlorophyllase: 116001664, 116030002.
* Chlorophyllide => 7(1)-Hydroxychlorophyllide a. Chlorophyllide + Oxygen + NADPH + H+ <=> 7(1)-Hydroxychlorophyllide a + H2O + NADP+ (R08203, EC 1.14.13.122). Catalysed by chlorophyllide a oxygenase: 116002165.
* 7(1)-Hydroxychlorophyllide a => Chlorophyllide b. 7(1)-Hydroxychlorophyllide a + Oxygen + NADPH + H+ <=> Chlorophyllide b + 2 H2O + NADP+ (R08204, EC 1.14.13.122). Catalysed by chlorophyllide a oxygenase: 116002165.
* Chlorophyllide b => 7(1)-Hydroxychlorophyllide a. 7(1)-Hydroxychlorophyllide a + NAD+ <=> Chlorophyllide b + NADH + H+ (R08914, EC 1.1.1.294). Catalysed by chlorophyll(ide) b reductase: 116013409, 116028368.
* Chlorophyllide => Pheophorbide a. Chlorophyllide + 2 H+ <=> Pheophorbide a + Magnesium cation (R09033, EC 4.99.1.10). Catalysed by magnesium dechelatase: 116018990, 116026596, 116027337.
* Pheophorbide a => Red chlorophyll catabolite. Pheophorbide a + 2 Reduced ferredoxin + 2 H+ + Oxygen <=> Red chlorophyll catabolite + 2 Oxidized ferredoxin (R08921, EC 1.14.15.17). Catalysed by pheophorbide a oxygenase: 116026168.
* Red chlorophyll catabolite => Primary fluorescent chlorophyll catabolite. Primary fluorescent chlorophyll catabolite + 2 Oxidized ferredoxin <=> Red chlorophyll catabolite + 2 Reduced ferredoxin + 2 H+ (R09032, EC 1.3.7.12). Catalysed by red chlorophyll catabolite reductase: 116000427.
* Bacteriochlorophyllide b => Geranylgeranyl bacteriochlorophyllide b. Bacteriochlorophyllide b + Geranylgeranyl diphosphate <=> Geranylgeranyl bacteriochlorophyllide b + Diphosphate (R11517, EC 2.5.1.133). Catalysed by chlorophyll/bacteriochlorophyll a synthase: 116011888, 115999877.
* Geranylgeranyl bacteriochlorophyllide b => Bacteriochlorophyll b. Geranylgeranyl bacteriochlorophyllide b + 3 NADPH + 3 H+ <=> Bacteriochlorophyll b + 3 NADP+ (R11518, EC 1.3.1.111). Catalysed by geranylgeranyl diphosphate/geranylgeranyl-bacteriochlorophyllide a reductase: 116010427, 116029088.
* Bacteriochlorophyllide a => Geranylgeranyl bacteriochlorophyllide a. Geranylgeranyl diphosphate + Bacteriochlorophyllide a <=> Geranylgeranyl bacteriochlorophyllide a + Diphosphate (R11514, EC 2.5.1.133). Catalysed by chlorophyll/bacteriochlorophyll a synthase: 116011888, 115999877.
* Geranylgeranyl bacteriochlorophyllide a => Bacteriochlorophyll a. Bacteriochlorophyll a + 3 NADP+ <=> Geranylgeranyl bacteriochlorophyllide a + 3 NADPH + 3 H+ (R11226, EC 1.3.1.111). Catalysed by geranylgeranyl diphosphate/geranylgeranyl-bacteriochlorophyllide a reductase: 116010427, 116029088.
* Chlorophyllide b => 7(1)-Hydroxychlorophyllide a. 7(1)-Hydroxychlorophyllide a + NADP+ <=> Chlorophyllide b + NADPH + H+ (R08915, EC 1.1.1.294). Catalysed by chlorophyll(ide) b reductase: 116013409, 116028368.
* Chlorophyllide b => Chlorophyll b. Chlorophyllide b + Phytyl diphosphate <=> Chlorophyll b + Diphosphate (R09067, EC 2.5.1.62). Catalysed by chlorophyll/bacteriochlorophyll a synthase: 116011888, 115999877.
* Chlorophyll b => Chlorophyllide b. Chlorophyll b + H2O <=> Chlorophyllide b + Phytol (R09068, EC 3.1.1.14). Catalysed by chlorophyllase: 116001664, 116030002.
* Chlorophyll b => 7(1)-Hydroxychlorophyll a. 7(1)-Hydroxychlorophyll a + NAD+ <=> Chlorophyll b + NADH + H+ (R09069, EC 1.1.1.294). Catalysed by chlorophyll(ide) b reductase: 116013409, 116028368.
* 7(1)-Hydroxychlorophyll a => Chlorophyll a. 7(1)-Hydroxychlorophyll a + 2 Reduced ferredoxin + 2 H+ <=> Chlorophyll a + 2 Oxidized ferredoxin + H2O (R09071, EC 1.17.7.2). Catalysed by 7-hydroxymethyl chlorophyll a reductase: 115997436.
* Chlorophyll a => Pheophytin a. Chlorophyll a + 2 H+ <=> Pheophytin a + Magnesium cation (R08584, EC 4.99.1.10). Catalysed by magnesium dechelatase: 116018990, 116026596, 116027337.
* Chlorophyll b => 7(1)-Hydroxychlorophyll a. 7(1)-Hydroxychlorophyll a + NADP+ <=> Chlorophyll b + NADPH + H+ (R09070, EC 1.1.1.294). Catalysed by chlorophyll(ide) b reductase: 116013409, 116028368.
* Divinylprotochlorophyllide => Divinyl chlorophyllide a. Divinyl chlorophyllide a + NADP+ <=> Divinylprotochlorophyllide + NADPH + H+ (R06286, EC 1.3.1.33). Catalysed by protochlorophyllide reductase: 116020904, 116010386.
* Divinyl chlorophyllide a => Chlorophyllide. Divinyl chlorophyllide a + NADPH + H+ <=> Chlorophyllide + NADP+ (R06272, EC 1.3.1.75). Catalysed by divinyl chlorophyllide a 8-vinyl-reductase: 116016667.
* Divinylprotochlorophyllide => Protochlorophyllide. Divinylprotochlorophyllide + NADPH + H+ <=> Protochlorophyllide + NADP+ (R06896, EC 1.3.1.75). Catalysed by divinyl chlorophyllide a 8-vinyl-reductase: 116016667.
* Fe2+ => Fe3+. Oxygen + 4 Fe2+ + 4 H+ <=> 4 Fe3+ + 2 H2O (R00078, EC 1.16.3.1). Catalysed by ferritin heavy chain: 116005135, 116006132, 116006133, 115999493, 115999685, 116029049; frataxin: 116008644, 115995736.
* Biliverdin => (3Z)-Phytochromobilin. (3Z)-Phytochromobilin + 2 Oxidized ferredoxin <=> Biliverdin + 2 Reduced ferredoxin (R03678, EC 1.3.7.4). Catalysed by phytochromobilin:ferredoxin oxidoreductase: 116003618, 116004293.
* Heme => Heme O. Heme + H2O + trans,trans-Farnesyl diphosphate <=> Heme O + Diphosphate (R07411, EC 2.5.1.141). Catalysed by heme o synthase: 116017582.
* Heme O => Heme A. Heme O + H2O + 2 Acceptor <=> Heme A + 2 Reduced acceptor (R07412, EC 1.17.99.9). Catalysed by heme a synthase: 116018879, 116014061.
* Heme => Biliverdin + Fe2+. Heme + 6 Reduced ferredoxin + 3 Oxygen + 6 H+ <=> Biliverdin + Fe2+ + CO + 6 Oxidized ferredoxin + 3 H2O (R11579, EC 1.14.15.20). Catalysed by heme oxygenase (biliverdin-producing, ferredoxin): 116002678, 116014423.

This pathway is Porphyrin metabolism - Ipomoea triloba (trilobed morning glory).
KEGG pathway itr00860
Class: Metabolism > Metabolism of cofactors and vitamins

Modules complete in this genome:
* Heme biosynthesis, plants and bacteria, glutamate => heme (M00121)
